# Protein translocation > endoplasmic reticulum

Organism: Digitaria exilis
Source: MapMan bin assignment (PLAZA 5.0)

Protein translocation > endoplasmic reticulum > co-translational insertion system (46):
Dexi1A01G0006310, Dexi1A01G0013400, Dexi1B01G0006030, Dexi1B01G0015980, Dexi2A01G0003500, Dexi2B01G0003340, Dexi3A01G0010860, Dexi3A01G0012700, Dexi3A01G0019400, Dexi3B01G0000170, Dexi3B01G0010980, Dexi3B01G0012900, Dexi4A01G0010560, Dexi4A01G0019460, Dexi4B01G0010860, Dexi5A01G0010820, Dexi5A01G0028580, Dexi5A01G0034890, Dexi5B01G0011110, Dexi5B01G0028800, Dexi5B01G0034940, Dexi6A01G0001040, Dexi6A01G0007650, Dexi6A01G0012620, Dexi6A01G0014030,
Dexi6B01G0000790, Dexi6B01G0006380, Dexi6B01G0010820, Dexi6B01G0012330, Dexi7A01G0002480, Dexi7A01G0018560, Dexi7A01G0019290, Dexi7B01G0003500, Dexi7B01G0019310, Dexi7B01G0020100, Dexi8A01G0000160, Dexi8B01G0000020, Dexi8B01G0000170, Dexi9A01G0007610, Dexi9A01G0033040, Dexi9A01G0043180, Dexi9A01G0049730, Dexi9B01G0007270, Dexi9B01G0031830, Dexi9B01G0042420, Dexi9B01G0049260

Protein translocation > endoplasmic reticulum > GET post-translational insertion system (8):
- Dexi2A01G0023660
- Dexi2A01G0025300
- Dexi2B01G0022340
- Dexi2B01G0023760
- Dexi4A01G0006990
- Dexi4B01G0007320
- Dexi5A01G0005390
- Dexi5B01G0005800

Identifier: 23.3
Parent bin: Protein translocation
Child terms with annotated genes: Protein translocation > endoplasmic reticulum > co-translational insertion system (46); Protein translocation > endoplasmic reticulum > GET post-translational insertion system (8)
